# Tryptophan metabolism - Corynebacterium freneyi
KEGG pathway cfy00380
Organism: Corynebacterium freneyi (Prokaryotes > Bacteria > Actinomycetota > Corynebacterium)
Genes are placed on KEGG's reference pathway by orthology. The organism may not use every step.
Class: Metabolism > Amino acid metabolism

## Reactions
* 3-Hydroxyanthranilate => Cinnavalininate. 2 3-Hydroxyanthranilate + 4 Oxygen <=> Cinnavalininate + 2 Superoxide + 2 Hydrogen peroxide + 2 H+ (R02670, EC 1.11.1.6). Catalysed by catalase: I6L56_08790, I6L56_09255.
* (Indol-3-yl)acetamide => Indole-3-acetate. (Indol-3-yl)acetamide + H2O <=> Indole-3-acetate + Ammonia (R03096, EC 3.5.1.4). Catalysed by amidase: I6L56_07285.
* 2-Oxoadipate => Glutaryl-CoA. 2-Oxoadipate + CoA + NAD+ <=> Glutaryl-CoA + CO2 + NADH + H+ (R01933, EC 1.2.1.-). Catalysed by dihydrolipoyl dehydrogenase: lpdA (I6L56_09550).
* Crotonoyl-CoA => (S)-3-Hydroxybutanoyl-CoA. (S)-3-Hydroxybutanoyl-CoA <=> Crotonoyl-CoA + H2O (R03026, EC 4.2.1.17). Catalysed by enoyl-CoA hydratase: I6L56_06515; 3-hydroxyacyl-CoA dehydrogenase / enoyl-CoA hydratase / 3-hydroxybutyryl-CoA epimerase: I6L56_07860.
* (S)-3-Hydroxybutanoyl-CoA => Acetoacetyl-CoA. (S)-3-Hydroxybutanoyl-CoA + NAD+ <=> Acetoacetyl-CoA + NADH + H+ (R01975, EC 1.1.1.35). Catalysed by 3-hydroxyacyl-CoA dehydrogenase / enoyl-CoA hydratase / 3-hydroxybutyryl-CoA epimerase: I6L56_07860.
* Acetoacetyl-CoA => Acetyl-CoA. 2 Acetyl-CoA <=> CoA + Acetoacetyl-CoA (R00238, EC 2.3.1.9). Catalysed by acetyl-CoA C-acetyltransferase: I6L56_06805, I6L56_07855, I6L56_10920.
